Organism: Spirosoma aureum. Proteins placed by automatic annotation (unreviewed entries).

Member: 6-carboxytetrahydropterin synthase (EC 4.1.2.50). Genes: G8759_06760 (A0A6G9AIP8), G8759_23190 (A0A6G9AS70)
  7,8-dihydroneopterin 3'-triphosphate + H2O = 6-carboxy-5,6,7,8-tetrahydropterin + triphosphate + acetaldehyde + 2 H(+) [RHEA:27966]
Member: 7-carboxy-7-deazaguanine synthase (EC 4.3.99.3). Genes: queE (G8759_17925, A0A6G9B095)
  6-carboxy-5,6,7,8-tetrahydropterin + H(+) = 7-carboxy-7-carbaguanine + NH4(+) [RHEA:27974]

Pathway: 7-cyano-7-deazaguanine biosynthesis (purine metabolism) in Spirosoma aureum.
